Exchange/demand reaction in Rubrobacter radiotolerans DSM 5868
Subsystem of AGORA2 Rubrobacter radiotolerans DSM 5868, a genome-scale metabolic model of Rubrobacter radiotolerans DSM 5868, version 2.01. It holds 114 reactions and 103 genes.

- ATP + H2O -> ADP + H+ + phosphate in the cytosol. Demand for ATP, Cytosolic, no gene assigned.
- -> DNA replication in the cytosol. DNA replication, encoded by B9A07_RS04370 and B9A07_RS02065 and (B9A07_RS05620 or B9A07_RS15300) and unknown gene and B9A07_RS02580 and B9A07_RS09345 and unknown genes and B9A07_RS02085 and B9A07_RS09055 and B9A07_RS02070 and (B9A07_RS14515 or B9A07_RS07335) and B9A07_RS09645 and B9A07_RS04610 and B9A07_RS02335 and unknown gene and (B9A07_RS14640 or B9A07_RS02350) and B9A07_RS10840 and unknown gene and B9A07_RS09470 and B9A07_RS10855 and B9A07_RS02090.
- -> Protein biosynthesis in the cytosol. Protein biosynthesis, encoded by B9A07_RS09210 and B9A07_RS11900 and B9A07_RS12050 and B9A07_RS10110 and B9A07_RS11880 and B9A07_RS08520 and B9A07_RS16355 and unknown gene and (B9A07_RS11975 or B9A07_RS13525) and B9A07_RS08770 and B9A07_RS11815 and B9A07_RS09720 and B9A07_RS09825 and B9A07_RS08475 and unknown gene and B9A07_RS11775 and B9A07_RS09765 and B9A07_RS09760 and B9A07_RS11765 and B9A07_RS11905 and B9A07_RS11740 and B9A07_RS05640 and B9A07_RS11850 and B9A07_RS05740 and B9A07_RS11735 and B9A07_RS08910 and B9A07_RS11800 and B9A07_RS08480 and unknown gene and B9A07_RS11785 and B9A07_RS09070 and B9A07_RS09460 and B9A07_RS11805 and B9A07_RS11970 and B9A07_RS05735 and unknown gene and B9A07_RS16410 and B9A07_RS05645 and B9A07_RS05730 and B9A07_RS11825 and B9A07_RS10150 and unknown gene and B9A07_RS11795 and B9A07_RS11725 and B9A07_RS11875 and B9A07_RS11730 and B9A07_RS11830 and B9A07_RS03950 and B9A07_RS07265 and B9A07_RS09120 and B9A07_RS11855 and B9A07_RS11810 and B9A07_RS11770 and B9A07_RS08460 and unknown gene and B9A07_RS09090 and B9A07_RS11780 and B9A07_RS11860 and B9A07_RS11820 and B9A07_RS11715 and B9A07_RS11895 and B9A07_RS02755 and B9A07_RS11680 and B9A07_RS08965 and unknown gene and (B9A07_RS07775 or B9A07_RS11930) and B9A07_RS05635 and B9A07_RS11840 and B9A07_RS08495 and unknown gene and B9A07_RS11835 and unknown gene and B9A07_RS08870 and B9A07_RS11685 and B9A07_RS08490 and B9A07_RS11845 and B9A07_RS04785.
- -> RNA transcription in the cytosol. RNA transcription, encoded by unknown gene and B9A07_RS09175 and B9A07_RS11885 and unknown gene and B9A07_RS09050 and B9A07_RS11720 and unknown gene and B9A07_RS16405 and B9A07_RS09085 and (B9A07_RS06885 or B9A07_RS08160 or B9A07_RS04580 or B9A07_RS05930 or B9A07_RS03920) and B9A07_RS11890 and B9A07_RS14430 and unknown gene.
Boundary reactions, cytosol, leaves the system: 4-Hydroxy-benzyl alcohol; teichuronic acid (GlcA + GalNac, 45 repeating unit).
Boundary reactions, extracellular space, both ways: 1,2-Diacyl-sn-glycerol (dioctadecanoyl, n-C18:0); (S)-propane-1,2-diol; meso-2,6-Diaminoheptanedioate; N-acetyl-D-glucosamine; Adenosylcobalamin; L-alanyl-L-aspartate; L-alanyl-L-glutamine; L-alanyl-L-glutamate; L-alanylglycine; L-alanyl-L-histidine; L-alanyl-L-leucine; L-alanyl-L-threonine; Allantoin; Arbutin; Arsenobetaine; L-asparagine; arsenite; arsenate; Biotin; benzoate; Benzamide; calcium(2+); Cob(I)alamin; Cob(II)alamin; Cadmium; L-cysteinylglycine; Choline; Citrate; Chloride; Carbon dioxide; Co2+; cytosine; crotonobetaine; Cu2+; Deoxyguanosine; 2-deoxy-D-ribose; Fe2+; Fe3+; Folate; D-Fructose; galactitol; D-Glucosamine; gamma-butyrobetaine; D-glucose; L-glutamine; L-glutamate; Glycyl-L-asparagine; Glycyl-L-aspartate; glycine betaine; Glycerol; Gly-Cys; Glycyl-L-glutamine; Glycyl-L-glutamate; Glycylleucine; Glycyl-L-methionine; Glycylphenylalanine; Glycylproline; Glycyl-L-tyrosine; proton; Water; Hg2+; Hypoxanthine; L-isoleucine; potassium; L-lactate; L-leucine; L-malate; Maltose; Maltohexaose; maltotriose; D-Mannose; mannotriose (beta-1,4); L-methionine; L-methionyl-L-alanine; magnesium; Mn2+; D-Mannitol; Sodium; Ammonium; O2; oxalate(2-); Lead; L-phenylalanine; Protoheme; hydrogenphosphate; (R)-Pantothenate; L-proline; D-ribose; Riboflavin; L-Rhamnose; Salicin; D-glucitol; L-serine; Siroheme; sulfate; Spermidine; Succinate; Sucrose; Thiamin; Trehalose; L-tyrosine; uracil; L-valine; Xanthine; aldehydo-D-xylose; Zinc.
Boundary reactions, cytosol, both ways: Produced biomass; Peptidoglycan polymer (n-1 subunits).